Organism: Candidatus Regiella insecticola 5.15. Proteins placed by automatic annotation (unreviewed entries).

Sub-pathway: CTP from UDP
Step 2 of 2: CTP synthase (glutamine hydrolyzing) (EC 6.3.4.2). Genes: pyrG (Rin_00005310, G2GXN8)
  UTP + L-glutamine + ATP + H2O = CTP + L-glutamate + ADP + phosphate + 2 H(+) [RHEA:26426]
  L-glutamine + H2O = L-glutamate + NH4(+) [RHEA:15889]
  UTP + NH4(+) + ATP = CTP + ADP + phosphate + 2 H(+) [RHEA:16597]

Pathway: CTP biosynthesis via de novo pathway (pyrimidine metabolism) in Candidatus Regiella insecticola 5.15.
